MapMan bin: Carbohydrate metabolism > starch metabolism
Species: Salvia bowleyana
Database: MapMan bin assignment (PLAZA 5.0)
Identifier: 3.2
Parent bin: Carbohydrate metabolism
Child terms with annotated genes: Carbohydrate metabolism > starch metabolism > granule initiation (5); Carbohydrate metabolism > starch metabolism > biosynthesis (18); Carbohydrate metabolism > starch metabolism > degradation (29)

Carbohydrate metabolism > starch metabolism > granule initiation (5):
SalBow2G2835 SalBow2G2616 SalBow3G0477 SalBow4G3177 SalBow2G0306

Carbohydrate metabolism > starch metabolism > biosynthesis (18):
SalBow1G3534, SalBow1G6141, SalBow2G1389, SalBow2G1863, SalBow2G2226, SalBow3G2525, SalBow3G2646, SalBow4G0675, SalBow6G1468, SalBow6G2020, SalBow6G3178, SalBow6G7266, SalBow7G0459, SalBow7G2313, SalBow7G2937, SalBow8G1130, SalBow8G3644, SalBow8G4724

Carbohydrate metabolism > starch metabolism > degradation (29):
SalBow6G3313, SalBow1G1924, SalBow1G7705, SalBow5G2195, SalBow7G3884, SalBow6G1240, SalBow2G1604, SalBow7G2792, SalBow2G1245, SalBow5G0625, SalBow7G1781, SalBow5G3003, SalBow1G3567, SalBow5G2888, SalBow7G3558, SalBow4G3094, SalBow3G4312, SalBow2G3285, SalBow8G1615, SalBow2G3062, SalBow2G2518, SalBow7G2700, SalBow4G3289, SalBow3G4330, SalBow2G1396,
SalBow2G2210, SalBow8G1360, SalBow5G1198, SalBow1G2268
